# Fatty acid biosynthesis - Parus major (Great Tit)
KEGG pathway pmaj00061
Organism: Parus major (Great Tit) (Eukaryotes > Animals > Birds > Passeriformes)
Projected from a reference pathway through KEGG orthologs, so not all of it need apply to this organism.
Class: Metabolism > Lipid metabolism

Fatty acid biosynthesis, elongation (module M00083, complete in this genome):
Step 1: Acetyl-[acyl-carrier protein] + Malonyl-[acyl-carrier protein] => Acetoacetyl-[acp]. Acetyl-[acyl-carrier protein] + Malonyl-[acyl-carrier protein] <=> Acetoacetyl-[acp] + CO2 + Acyl-carrier protein (R04355, EC 2.3.1.179, 2.3.1.85). Catalysed by fatty acid synthase, animal type: FASN (107212310); 3-oxoacyl-[acyl-carrier-protein] synthase II: OXSM (107213967).
Step 2: Acetoacetyl-[acp] <=> (3R)-3-Hydroxybutanoyl-[acyl-carrier protein]. (3R)-3-Hydroxybutanoyl-[acyl-carrier protein] + NADP+ <=> Acetoacetyl-[acp] + NADPH + H+ (R04533, EC 2.3.1.85, 1.1.1.-). Catalysed by fatty acid synthase, animal type: FASN; carbonyl reductase 4 / 3-oxoacyl-[acyl-carrier protein] reductase beta subunit: CBR4 (107203494).
Step 3: (3R)-3-Hydroxybutanoyl-[acyl-carrier protein] <=> But-2-enoyl-[acyl-carrier protein]. (3R)-3-Hydroxybutanoyl-[acyl-carrier protein] <=> But-2-enoyl-[acyl-carrier protein] + H2O (R04428, EC 2.3.1.85, 4.2.1.-). Catalysed by fatty acid synthase, animal type: FASN; 3-hydroxyacyl-thioester dehydratase, animal type: HTD2 (117243655).
Step 4: But-2-enoyl-[acyl-carrier protein] <=> Butyryl-[acp]. Butyryl-[acp] + NADP+ <=> But-2-enoyl-[acyl-carrier protein] + NADPH + H+ (R04430, EC 2.3.1.85, 1.3.1.-). Catalysed by fatty acid synthase, animal type: FASN; mitochondrial enoyl-[acyl-carrier protein] reductase / trans-2-enoyl-CoA reductase: MECR (107214176).
Step 5: Butyryl-[acp] + Malonyl-[acyl-carrier protein] => 3-Oxohexanoyl-[acp]. Butyryl-[acp] + Malonyl-[acyl-carrier protein] <=> 3-Oxohexanoyl-[acp] + CO2 + Acyl-carrier protein (R04952, EC 2.3.1.179, 2.3.1.85). Catalysed by fatty acid synthase, animal type: FASN; 3-oxoacyl-[acyl-carrier-protein] synthase II: OXSM.
Step 6: 3-Oxohexanoyl-[acp] <=> (3R)-3-Hydroxyhexanoyl-[acyl-carrier protein]. (3R)-3-Hydroxyhexanoyl-[acyl-carrier protein] + NADP+ <=> 3-Oxohexanoyl-[acp] + NADPH + H+ (R04953, EC 2.3.1.85, 1.1.1.-). Catalysed by fatty acid synthase, animal type: FASN; carbonyl reductase 4 / 3-oxoacyl-[acyl-carrier protein] reductase beta subunit: CBR4.
Step 7: (3R)-3-Hydroxyhexanoyl-[acyl-carrier protein] <=> trans-Hex-2-enoyl-[acp]. (3R)-3-Hydroxyhexanoyl-[acyl-carrier protein] <=> trans-Hex-2-enoyl-[acp] + H2O (R04954, EC 2.3.1.85, 4.2.1.-). Catalysed by fatty acid synthase, animal type: FASN; 3-hydroxyacyl-thioester dehydratase, animal type: HTD2.
Step 8: trans-Hex-2-enoyl-[acp] <=> Hexanoyl-[acp]. Hexanoyl-[acp] + NADP+ <=> trans-Hex-2-enoyl-[acp] + NADPH + H+ (R04956, EC 2.3.1.85, 1.3.1.-). Catalysed by fatty acid synthase, animal type: FASN; mitochondrial enoyl-[acyl-carrier protein] reductase / trans-2-enoyl-CoA reductase: MECR.
Step 9: Hexanoyl-[acp] + Malonyl-[acyl-carrier protein] => 3-Oxooctanoyl-[acp]. Hexanoyl-[acp] + Malonyl-[acyl-carrier protein] <=> 3-Oxooctanoyl-[acp] + CO2 + Acyl-carrier protein (R04957, EC 2.3.1.179, 2.3.1.85). Catalysed by fatty acid synthase, animal type: FASN; 3-oxoacyl-[acyl-carrier-protein] synthase II: OXSM.
Step 10: 3-Oxooctanoyl-[acp] <=> (3R)-3-Hydroxyoctanoyl-[acyl-carrier protein]. (3R)-3-Hydroxyoctanoyl-[acyl-carrier protein] + NADP+ <=> 3-Oxooctanoyl-[acp] + NADPH + H+ (R04536, EC 2.3.1.85, 1.1.1.-). Catalysed by fatty acid synthase, animal type: FASN; carbonyl reductase 4 / 3-oxoacyl-[acyl-carrier protein] reductase beta subunit: CBR4.
Step 11: (3R)-3-Hydroxyoctanoyl-[acyl-carrier protein] <=> trans-Oct-2-enoyl-[acp]. (3R)-3-Hydroxyoctanoyl-[acyl-carrier protein] <=> trans-Oct-2-enoyl-[acp] + H2O (R04537, EC 2.3.1.85, 4.2.1.-). Catalysed by fatty acid synthase, animal type: FASN; 3-hydroxyacyl-thioester dehydratase, animal type: HTD2.
Step 12: trans-Oct-2-enoyl-[acp] <=> Octanoyl-[acp]. Octanoyl-[acp] + NADP+ <=> trans-Oct-2-enoyl-[acp] + NADPH + H+ (R04959, EC 2.3.1.85, 1.3.1.-). Catalysed by fatty acid synthase, animal type: FASN; mitochondrial enoyl-[acyl-carrier protein] reductase / trans-2-enoyl-CoA reductase: MECR.
Step 13: Octanoyl-[acp] + Malonyl-[acyl-carrier protein] => 3-Oxodecanoyl-[acp]. Octanoyl-[acp] + Malonyl-[acyl-carrier protein] <=> 3-Oxodecanoyl-[acp] + CO2 + Acyl-carrier protein (R04960, EC 2.3.1.179, 2.3.1.85). Catalysed by fatty acid synthase, animal type: FASN; 3-oxoacyl-[acyl-carrier-protein] synthase II: OXSM.
Step 14: 3-Oxodecanoyl-[acp] <=> (3R)-3-Hydroxydecanoyl-[acyl-carrier protein]. (3R)-3-Hydroxydecanoyl-[acyl-carrier protein] + NADP+ <=> 3-Oxodecanoyl-[acp] + NADPH (R04534, EC 2.3.1.85, 1.1.1.-). Catalysed by fatty acid synthase, animal type: FASN; carbonyl reductase 4 / 3-oxoacyl-[acyl-carrier protein] reductase beta subunit: CBR4.
Step 15: (3R)-3-Hydroxydecanoyl-[acyl-carrier protein] <=> trans-Dec-2-enoyl-[acp]. (3R)-3-Hydroxydecanoyl-[acyl-carrier protein] <=> trans-Dec-2-enoyl-[acp] + H2O (R04535, EC 2.3.1.85, 4.2.1.-). Catalysed by fatty acid synthase, animal type: FASN; 3-hydroxyacyl-thioester dehydratase, animal type: HTD2.
Step 16: trans-Dec-2-enoyl-[acp] <=> Decanoyl-[acp]. Decanoyl-[acp] + NADP+ <=> trans-Dec-2-enoyl-[acp] + NADPH + H+ (R04962, EC 2.3.1.85, 1.3.1.-). Catalysed by fatty acid synthase, animal type: FASN; mitochondrial enoyl-[acyl-carrier protein] reductase / trans-2-enoyl-CoA reductase: MECR.
Step 17: Decanoyl-[acp] + Malonyl-[acyl-carrier protein] => 3-Oxododecanoyl-[acp]. Decanoyl-[acp] + Malonyl-[acyl-carrier protein] <=> 3-Oxododecanoyl-[acp] + CO2 + Acyl-carrier protein (R04963, EC 2.3.1.179, 2.3.1.85). Catalysed by fatty acid synthase, animal type: FASN; 3-oxoacyl-[acyl-carrier-protein] synthase II: OXSM.
Step 18: 3-Oxododecanoyl-[acp] <=> (3R)-3-Hydroxydodecanoyl-[acyl-carrier protein]. (3R)-3-Hydroxydodecanoyl-[acyl-carrier protein] + NADP+ <=> 3-Oxododecanoyl-[acp] + NADPH + H+ (R04964, EC 2.3.1.85, 1.1.1.-). Catalysed by fatty acid synthase, animal type: FASN; carbonyl reductase 4 / 3-oxoacyl-[acyl-carrier protein] reductase beta subunit: CBR4.
Step 19: (3R)-3-Hydroxydodecanoyl-[acyl-carrier protein] <=> trans-Dodec-2-enoyl-[acp]. (3R)-3-Hydroxydodecanoyl-[acyl-carrier protein] <=> trans-Dodec-2-enoyl-[acp] + H2O (R04965, EC 2.3.1.85, 4.2.1.-). Catalysed by fatty acid synthase, animal type: FASN; 3-hydroxyacyl-thioester dehydratase, animal type: HTD2.
Step 20: trans-Dodec-2-enoyl-[acp] <=> Dodecanoyl-[acyl-carrier protein]. Dodecanoyl-[acyl-carrier protein] + NADP+ <=> trans-Dodec-2-enoyl-[acp] + NADPH + H+ (R04725, EC 2.3.1.85, 1.3.1.-). Catalysed by fatty acid synthase, animal type: FASN; mitochondrial enoyl-[acyl-carrier protein] reductase / trans-2-enoyl-CoA reductase: MECR.
Step 21: Dodecanoyl-[acyl-carrier protein] + Malonyl-[acyl-carrier protein] => 3-Oxotetradecanoyl-[acp]. Dodecanoyl-[acyl-carrier protein] + Malonyl-[acyl-carrier protein] <=> 3-Oxotetradecanoyl-[acp] + CO2 + Acyl-carrier protein (R04726, EC 2.3.1.179, 2.3.1.85). Catalysed by fatty acid synthase, animal type: FASN; 3-oxoacyl-[acyl-carrier-protein] synthase II: OXSM.
Step 22: 3-Oxotetradecanoyl-[acp] <=> (3R)-3-Hydroxytetradecanoyl-[acyl-carrier protein]. (3R)-3-Hydroxytetradecanoyl-[acyl-carrier protein] + NADP+ <=> 3-Oxotetradecanoyl-[acp] + NADPH + H+ (R04566, EC 2.3.1.85, 1.1.1.-). Catalysed by fatty acid synthase, animal type: FASN; carbonyl reductase 4 / 3-oxoacyl-[acyl-carrier protein] reductase beta subunit: CBR4.
Step 23: (3R)-3-Hydroxytetradecanoyl-[acyl-carrier protein] <=> trans-Tetradec-2-enoyl-[acp]. (3R)-3-Hydroxytetradecanoyl-[acyl-carrier protein] <=> trans-Tetradec-2-enoyl-[acp] + H2O (R04568, EC 2.3.1.85, 4.2.1.-). Catalysed by fatty acid synthase, animal type: FASN; 3-hydroxyacyl-thioester dehydratase, animal type: HTD2.
Step 24: trans-Tetradec-2-enoyl-[acp] <=> Tetradecanoyl-[acp]. Tetradecanoyl-[acp] + NADP+ <=> trans-Tetradec-2-enoyl-[acp] + NADPH + H+ (R04967, EC 2.3.1.85, 1.3.1.-). Catalysed by fatty acid synthase, animal type: FASN; mitochondrial enoyl-[acyl-carrier protein] reductase / trans-2-enoyl-CoA reductase: MECR.
Step 25: Tetradecanoyl-[acp] + Malonyl-[acyl-carrier protein] => 3-Oxohexadecanoyl-[acp]. Tetradecanoyl-[acp] + Malonyl-[acyl-carrier protein] <=> 3-Oxohexadecanoyl-[acp] + CO2 + Acyl-carrier protein (R04968, EC 2.3.1.179, 2.3.1.85). Catalysed by fatty acid synthase, animal type: FASN; 3-oxoacyl-[acyl-carrier-protein] synthase II: OXSM.
Step 26: 3-Oxohexadecanoyl-[acp] <=> (3R)-3-Hydroxypalmitoyl-[acyl-carrier protein]. (3R)-3-Hydroxypalmitoyl-[acyl-carrier protein] + NADP+ <=> 3-Oxohexadecanoyl-[acp] + NADPH + H+ (R04543, EC 2.3.1.85, 1.1.1.-). Catalysed by fatty acid synthase, animal type: FASN; carbonyl reductase 4 / 3-oxoacyl-[acyl-carrier protein] reductase beta subunit: CBR4.
Step 27: (3R)-3-Hydroxypalmitoyl-[acyl-carrier protein] <=> trans-Hexadec-2-enoyl-[acp]. (3R)-3-Hydroxypalmitoyl-[acyl-carrier protein] <=> trans-Hexadec-2-enoyl-[acp] + H2O (R04544, EC 2.3.1.85, 4.2.1.-). Catalysed by fatty acid synthase, animal type: FASN; 3-hydroxyacyl-thioester dehydratase, animal type: HTD2.
Step 28: trans-Hexadec-2-enoyl-[acp] <=> Hexadecanoyl-[acp]. Hexadecanoyl-[acp] + NADP+ <=> trans-Hexadec-2-enoyl-[acp] + NADPH + H+ (R04970, EC 2.3.1.85, 1.3.1.-). Catalysed by fatty acid synthase, animal type: FASN; mitochondrial enoyl-[acyl-carrier protein] reductase / trans-2-enoyl-CoA reductase: MECR.

Fatty acid biosynthesis, initiation (module M00082, complete in this genome):
Step 1: Acetyl-CoA <=> Malonyl-CoA. ATP + Acetyl-CoA + HCO3- <=> ADP + Orthophosphate + Malonyl-CoA (R00742, EC 6.4.1.2). Catalysed by acetyl-CoA carboxylase / biotin carboxylase 2: ACACB (107211484); acetyl-CoA carboxylase / biotin carboxylase 1: ACACA (107212824).
Step 2: Malonyl-CoA => Malonyl-[acyl-carrier protein]. Malonyl-CoA + Acyl-carrier protein <=> CoA + Malonyl-[acyl-carrier protein] (R01626, EC 2.3.1.39, 2.3.1.85). Catalysed by [acyl-carrier-protein] S-malonyltransferase: MCAT (107204586); fatty acid synthase, animal type: FASN.
Step 3: From the substrate of step 1: Acetyl-CoA => Acetyl-[acyl-carrier protein]. Acetyl-CoA + Acyl-carrier protein <=> CoA + Acetyl-[acyl-carrier protein] (R01624, EC 2.3.1.85). Catalysed by fatty acid synthase, animal type: FASN.
Step 4: Acetyl-[acyl-carrier protein] + Malonyl-[acyl-carrier protein] => Acetoacetyl-[acp]. Reaction R04355 (FASN, OXSM), as in step 1 of module M00083.

Further reactions:
Hexadecanoic acid => Palmitoyl-CoA. ATP + Hexadecanoic acid + CoA <=> AMP + Palmitoyl-CoA + Diphosphate (R01280, EC 6.2.1.3). Catalysed by long-chain-fatty-acid---CoA ligase: ACSL1 (107203232), ACSL4 (107203895), ACSL5 (107206785), ACSL3 (107208931), ACSL6 (107210700); long-chain-fatty-acid---CoA ligase: ACSBG1 (107209221), ACSBG2 (107215621).
Acyl-[acyl-carrier protein] + Malonyl-[acyl-carrier protein] => 3-Oxoacyl-[acyl-carrier protein]. Acyl-[acyl-carrier protein] + Malonyl-[acyl-carrier protein] <=> 3-Oxoacyl-[acyl-carrier protein] + CO2 + Acyl-carrier protein (R02768, EC 2.3.1.179). Catalysed by 3-oxoacyl-[acyl-carrier-protein] synthase II: OXSM.
3-Oxoacyl-[acyl-carrier protein] <=> (3R)-3-Hydroxyacyl-[acyl-carrier protein]. (3R)-3-Hydroxyacyl-[acyl-carrier protein] + NADP+ <=> 3-Oxoacyl-[acyl-carrier protein] + NADPH + H+ (R02767, EC 1.1.1.-). Catalysed by carbonyl reductase 4 / 3-oxoacyl-[acyl-carrier protein] reductase beta subunit: CBR4.
(3R)-3-Hydroxyacyl-[acyl-carrier protein] <=> trans-2,3-Dehydroacyl-[acyl-carrier protein]. (3R)-3-Hydroxyacyl-[acyl-carrier protein] <=> trans-2,3-Dehydroacyl-[acyl-carrier protein] + H2O (R10208, EC 4.2.1.-). Catalysed by 3-hydroxyacyl-thioester dehydratase, animal type: HTD2.
trans-2,3-Dehydroacyl-[acyl-carrier protein] <=> Acyl-[acyl-carrier protein]. Acyl-[acyl-carrier protein] + NADP+ <=> trans-2,3-Dehydroacyl-[acyl-carrier protein] + NADPH + H+ (R01404, EC 1.3.1.-). Catalysed by fatty acid synthase, animal type: FASN; mitochondrial enoyl-[acyl-carrier protein] reductase / trans-2-enoyl-CoA reductase: MECR.
Hexadecanoyl-[acp] + Malonyl-[acyl-carrier protein] => 3-Oxostearoyl-[acp]. Hexadecanoyl-[acp] + Malonyl-[acyl-carrier protein] <=> 3-Oxostearoyl-[acp] + Acyl-carrier protein + CO2 (R07762, EC 2.3.1.179). Catalysed by 3-oxoacyl-[acyl-carrier-protein] synthase II: OXSM.
Octanoyl-[acp] => Octanoic acid. Octanoyl-[acp] + H2O <=> Acyl-carrier protein + Octanoic acid (R08157, EC 3.1.2.21). Catalysed by medium-chain acyl-[acyl-carrier-protein] hydrolase: OLAH (107198685).
Decanoyl-[acp] => Decanoic acid. Decanoyl-[acp] + H2O <=> Acyl-carrier protein + Decanoic acid (R08158, EC 3.1.2.21). Catalysed by medium-chain acyl-[acyl-carrier-protein] hydrolase: OLAH.
Dodecanoyl-[acyl-carrier protein] => Dodecanoic acid. Dodecanoyl-[acyl-carrier protein] + H2O <=> Acyl-carrier protein + Dodecanoic acid (R04014, EC 3.1.2.21). Catalysed by medium-chain acyl-[acyl-carrier-protein] hydrolase: OLAH.
Tetradecanoyl-[acp] => Tetradecanoic acid. Tetradecanoyl-[acp] + H2O <=> Acyl-carrier protein + Tetradecanoic acid (R08159, EC 3.1.2.14). Catalysed by fatty acid synthase, animal type: FASN.
Hexadecanoyl-[acp] => Hexadecanoic acid. Hexadecanoyl-[acp] + H2O <=> Acyl-carrier protein + Hexadecanoic acid (R01706, EC 2.3.1.85). Catalysed by fatty acid synthase, animal type: FASN.
Malonyl-CoA + Acetyl-CoA => Long-chain fatty acid. Acetyl-CoA + n Malonyl-CoA + 2n NADPH + 2n H+ <=> Long-chain fatty acid + n CO2 + 2n NADP+ + (n+1) CoA + n H2O (R05188, EC 2.3.1.85). Catalysed by fatty acid synthase, animal type: FASN.
Long-chain fatty acid => Long-chain acyl-CoA. ATP + Long-chain fatty acid + CoA <=> AMP + Diphosphate + Long-chain acyl-CoA (R00390, EC 6.2.1.3). Catalysed by long-chain-fatty-acid---CoA ligase: ACSL1, ACSL4, ACSL5, ACSL3, ACSL6; long-chain-fatty-acid---CoA ligase: ACSBG1, ACSBG2.
Malonate => Malonyl-CoA. ATP + Malonate + CoA <=> AMP + Diphosphate + Malonyl-CoA (R12300, EC 6.2.1.76, 6.2.1.-). Catalysed by malonyl-CoA/methylmalonyl-CoA synthetase: ACSF3 (107209950).
Long-chain acyl-[acyl-carrier protein] => Long-chain fatty acid. Long-chain acyl-[acyl-carrier protein] + H2O <=> Acyl-carrier protein + Long-chain fatty acid (R12329, EC 3.1.2.21). Catalysed by medium-chain acyl-[acyl-carrier-protein] hydrolase: OLAH.

Compounds on the reference map, across all species:
Acetyl-CoA; Malonyl-CoA; Palmitoyl-CoA; Acyl-[acyl-carrier protein]; Acyl-carrier protein; Hexadecanoic acid; Malonate; Long-chain fatty acid; 3-Oxoacyl-[acyl-carrier protein]; trans-2,3-Dehydroacyl-[acyl-carrier protein]; (9Z)-Octadecenoic acid; Oleoyl-[acyl-carrier protein]; Malonyl-[acyl-carrier protein]; (3R)-3-Hydroxyacyl-[acyl-carrier protein]; Octadecanoic acid; Decanoic acid; Dodecanoic acid; Long-chain acyl-CoA; Acetyl-[acyl-carrier protein]; Octadecanoyl-[acyl-carrier protein]; cis-Dec-3-enoyl-[acp]; But-2-enoyl-[acyl-carrier protein]; (3R)-3-Hydroxybutanoyl-[acyl-carrier protein]; (3R)-3-Hydroxydecanoyl-[acyl-carrier protein]; (3R)-3-Hydroxyoctanoyl-[acyl-carrier protein]; (3R)-3-Hydroxypalmitoyl-[acyl-carrier protein]; (3R)-3-Hydroxytetradecanoyl-[acyl-carrier protein]; Dodecanoyl-[acyl-carrier protein]; Acetoacetyl-[acp]; Butyryl-[acp]; 3-Oxohexanoyl-[acp]; (3R)-3-Hydroxyhexanoyl-[acyl-carrier protein]; trans-Hex-2-enoyl-[acp]; Hexanoyl-[acp]; 3-Oxooctanoyl-[acp]; trans-Oct-2-enoyl-[acp]; Octanoyl-[acp]; 3-Oxodecanoyl-[acp]; trans-Dec-2-enoyl-[acp]; Decanoyl-[acp]; 3-Oxododecanoyl-[acp]; (3R)-3-Hydroxydodecanoyl-[acyl-carrier protein]; trans-Dodec-2-enoyl-[acp]; 3-Oxotetradecanoyl-[acp]; trans-Tetradec-2-enoyl-[acp]; Tetradecanoyl-[acp]; 3-Oxohexadecanoyl-[acp]; trans-Hexadec-2-enoyl-[acp]; Hexadecanoyl-[acp]; Octanoic acid; Tetradecanoic acid; (9Z)-Hexadecenoic acid; 3-Oxostearoyl-[acp]; (3R)-3-Hydroxyoctadecanoyl-[acyl-carrier protein]; (2E)-Octadecenoyl-[acp]; Hexadecenoyl-[acyl-carrier protein]; Long-chain acyl-[acyl-carrier protein]; n-7 Unsaturated acyl-[acyl-carrier protein]

Modules complete in this genome:
beta-Oxidation, acyl-CoA synthesis (M00086)
Fatty acid biosynthesis, initiation (M00082)
Fatty acid biosynthesis, elongation (M00083)

Related pathways:
Citrate cycle (TCA cycle); Fatty acid elongation; Fatty acid degradation; beta-Alanine metabolism; Glycerolipid metabolism; Glycerophospholipid metabolism; Pyruvate metabolism; Lipoic acid metabolism
